A KEGG organism pathway
Organism: Ferribacterium limneticum (Prokaryotes > Bacteria > Betaproteobacteria > Ferribacterium)
Projected from a reference pathway through KEGG orthologs, so not all of it need apply to this organism.

## Reaction sequence 1
1) L-Glutamate => L-Glutamyl-tRNA(Glu). tRNA(Glu) + L-Glutamate + ATP <=> L-Glutamyl-tRNA(Glu) + Diphosphate + AMP (R05578, EC 6.1.1.17). Catalysed by glutamyl-tRNA synthetase: gltX (KI610_15545).
2) L-Glutamyl-tRNA(Glu) => (S)-4-Amino-5-oxopentanoate. L-Glutamyl-tRNA(Glu) + NADPH + H+ <=> (S)-4-Amino-5-oxopentanoate + tRNA(Glu) + NADP+ (R04109, EC 1.2.1.70). Catalysed by glutamyl-tRNA reductase: hemA (KI610_17550).
3) (S)-4-Amino-5-oxopentanoate => 5-Aminolevulinate. 5-Aminolevulinate <=> (S)-4-Amino-5-oxopentanoate (R02272, EC 5.4.3.8). Catalysed by glutamate-1-semialdehyde 2,1-aminomutase: hemL (KI610_18450).
4) 5-Aminolevulinate => Porphobilinogen. 2 5-Aminolevulinate <=> Porphobilinogen + 2 H2O (R00036, EC 4.2.1.24). Catalysed by porphobilinogen synthase: hemB (KI610_16615).
5) Porphobilinogen => Hydroxymethylbilane. 4 Porphobilinogen + H2O <=> Hydroxymethylbilane + 4 Ammonia (R00084, EC 2.5.1.61). Catalysed by hydroxymethylbilane synthase: hemC (KI610_17450).
6) Hydroxymethylbilane => Uroporphyrinogen III. Hydroxymethylbilane <=> Uroporphyrinogen III + H2O (R03165, EC 4.2.1.75). Catalysed by uroporphyrinogen-III synthase: KI610_17445.
7) Uroporphyrinogen III => Coproporphyrinogen III. Uroporphyrinogen III <=> Coproporphyrinogen III + 4 CO2 (R03197, EC 4.1.1.37). Catalysed by uroporphyrinogen decarboxylase: hemE (KI610_00160).
8) Coproporphyrinogen III => Protoporphyrinogen IX. Coproporphyrinogen III + Oxygen <=> Protoporphyrinogen IX + 2 CO2 + 2 H2O (R03220, EC 1.3.3.3). Catalysed by coproporphyrinogen III oxidase: hemF (KI610_17430). Alternatively: Coproporphyrinogen III + 2 S-Adenosyl-L-methionine <=> Protoporphyrinogen IX + 2 CO2 + 2 L-Methionine + 2 5'-Deoxyadenosine (R06895, EC 1.3.98.3). Catalysed by oxygen-independent coproporphyrinogen III oxidase: hemN (KI610_05385).
9) Protoporphyrinogen IX => Protoporphyrin. Protoporphyrinogen IX + 3 Acceptor <=> Protoporphyrin + 3 Reduced acceptor (R12605, EC 1.3.99.-). Catalysed by protoporphyrinogen IX oxidase: KI610_01530.
10) Protoporphyrin => Heme. Protoporphyrin + Fe2+ <=> Heme + 2 H+ (R00310, EC 4.98.1.1). Catalysed by protoporphyrin/coproporphyrin ferrochelatase: hemH (KI610_04865).

## Reaction sequence 2
1) Cob(II)yrinate a,c diamide => Adenosyl cobyrinate a,c diamide. 2 ATP + 2 Cob(II)yrinate a,c diamide + [Reduced NADPH---hemoprotein reductase] <=> 2 Triphosphate + 2 Adenosyl cobyrinate a,c diamide + [Oxidized NADPH---hemoprotein reductase] (R12184, EC 2.5.1.17). Catalysed by cob(I)alamin adenosyltransferase: KI610_06425; cob(I)alamin adenosyltransferase: cobO (KI610_19055).
2) Adenosyl cobyrinate a,c diamide => Adenosyl cobyrinate hexaamide. Adenosyl cobyrinate a,c diamide + 4 L-Glutamine + 4 ATP + 4 H2O <=> Adenosyl cobyrinate hexaamide + 4 L-Glutamate + 4 Orthophosphate + 4 ADP (R05225, EC 6.3.5.10). Catalysed by adenosylcobyric acid synthase: KI610_00775.
3) Adenosyl cobyrinate hexaamide => Adenosyl cobinamide. ATP + Adenosyl cobyrinate hexaamide + (R)-1-Aminopropan-2-ol <=> ADP + Orthophosphate + Adenosyl cobinamide (R07302, EC 6.3.1.10). Catalysed by cobalamin biosynthesis protein CobC: KI610_00755; adenosylcobinamide-phosphate synthase: KI610_00760, KI610_07940.
4) Adenosyl cobinamide => Adenosyl cobinamide phosphate. Adenosyl cobinamide + ATP <=> Adenosyl cobinamide phosphate + ADP (R05221, EC 2.7.1.156). Catalysed by adenosylcobinamide kinase / adenosylcobinamide-phosphate guanylyltransferase: cobU (KI610_00795). Alternatively: Adenosyl cobinamide + GTP <=> Adenosyl cobinamide phosphate + GDP (R06558, EC 2.7.1.156). Catalysed by adenosylcobinamide kinase / adenosylcobinamide-phosphate guanylyltransferase: cobU.
Alternative to steps 3-4: Adenosyl cobyrinate hexaamide => Adenosyl cobinamide phosphate. Adenosyl cobyrinate hexaamide + D-1-Aminopropan-2-ol O-phosphate + ATP <=> Adenosyl cobinamide phosphate + ADP + Orthophosphate (R06529, EC 6.3.1.10). Catalysed by cobalamin biosynthesis protein CobC: KI610_00755; adenosylcobinamide-phosphate synthase: KI610_00760, KI610_07940.
5) Adenosyl cobinamide phosphate => Adenosine-GDP-cobinamide. Adenosyl cobinamide phosphate + GTP <=> Adenosine-GDP-cobinamide + Diphosphate (R05222, EC 2.7.7.62). Catalysed by adenosylcobinamide kinase / adenosylcobinamide-phosphate guanylyltransferase: cobU.
6) New starting compound: Dimethylbenzimidazole => N1-(5-Phospho-alpha-D-ribosyl)-5,6-dimethylbenzimidazole. Nicotinate D-ribonucleotide + Dimethylbenzimidazole <=> Nicotinate + N1-(5-Phospho-alpha-D-ribosyl)-5,6-dimethylbenzimidazole + H+ (R04148, EC 2.4.2.21). Catalysed by nicotinate-nucleotide--dimethylbenzimidazole phosphoribosyltransferase: cobT (KI610_00800).
7) N1-(5-Phospho-alpha-D-ribosyl)-5,6-dimethylbenzimidazole => alpha-Ribazole. N1-(5-Phospho-alpha-D-ribosyl)-5,6-dimethylbenzimidazole + H2O <=> alpha-Ribazole + Orthophosphate (R04594, EC 3.1.3.73). Catalysed by alpha-ribazole phosphatase: KI610_00820.
8) Adenosine-GDP-cobinamide + alpha-Ribazole => Cobamide coenzyme. Cobamide coenzyme + GMP <=> Adenosine-GDP-cobinamide + alpha-Ribazole (R05223, EC 2.7.8.26). Catalysed by adenosylcobinamide-GDP ribazoletransferase: KI610_00805.

## Reaction sequence 3
1) L-Glutamyl-tRNA(Glu) => (S)-4-Amino-5-oxopentanoate. Reaction R04109 (hemA), as in step 2 of reaction sequence 1.
2) (S)-4-Amino-5-oxopentanoate => 5-Aminolevulinate. Reaction R02272 (hemL), as in step 3 of reaction sequence 1.
3) 5-Aminolevulinate => Porphobilinogen. Reaction R00036 (hemB), as in step 4 of reaction sequence 1.
4) Porphobilinogen => Hydroxymethylbilane. Reaction R00084 (hemC), as in step 5 of reaction sequence 1.
5) Hydroxymethylbilane => Uroporphyrinogen III. Reaction R03165 (KI610_17445), as in step 6 of reaction sequence 1.
6) Uroporphyrinogen III => Precorrin 2. 2 S-Adenosyl-L-methionine + Uroporphyrinogen III <=> 2 S-Adenosyl-L-homocysteine + Precorrin 2 (R03194, EC 2.1.1.107). Catalysed by uroporphyrin-III C-methyltransferase / precorrin-2 dehydrogenase / sirohydrochlorin ferrochelatase: cobA (KI610_06655); uroporphyrin-III C-methyltransferase: KI610_17440.
7) Precorrin 2 => Sirohydrochlorin. Precorrin 2 + NAD+ <=> Sirohydrochlorin + NADH + H+ (R03947, EC 1.3.1.76). Catalysed by uroporphyrin-III C-methyltransferase / precorrin-2 dehydrogenase / sirohydrochlorin ferrochelatase: cobA.
8) Sirohydrochlorin => Siroheme. Siroheme + 2 H+ <=> Fe2+ + Sirohydrochlorin (R02864, EC 4.99.1.4). Catalysed by uroporphyrin-III C-methyltransferase / precorrin-2 dehydrogenase / sirohydrochlorin ferrochelatase: cobA.

## Further reactions
Sirohydrochlorin => Cobalt-sirohydrochlorin. Sirohydrochlorin + Cobalt ion <=> Cobalt-sirohydrochlorin + 2 H+ (R05807, EC 4.99.1.3). Catalysed by sirohydrochlorin cobaltochelatase: KI610_04365.
Cobyrinate => Cob(II)yrinate a,c diamide. Cobyrinate + 2 L-Glutamine + 2 ATP + 2 H2O <=> Cob(II)yrinate a,c diamide + 2 L-Glutamate + 2 ADP + 2 Orthophosphate (R05815, EC 6.3.5.11). Catalysed by cobyrinic acid a,c-diamide synthase: KI610_19065.
Hydrogenobyrinate => Hydrogenobyrinate a,c diamide. Hydrogenobyrinate + 2 L-Glutamine + 2 ATP + 2 H2O <=> Hydrogenobyrinate a,c diamide + 2 Orthophosphate + 2 L-Glutamate + 2 ADP (R05224, EC 6.3.5.9). Catalysed by cobyrinic acid a,c-diamide synthase: KI610_19065.
Coproporphyrin III => Fe-coproporphyrin III. Fe-coproporphyrin III + 2 H+ <=> Coproporphyrin III + Fe2+ (R11329, EC 4.99.1.9). Catalysed by protoporphyrin/coproporphyrin ferrochelatase: hemH.
Siroheme => 12,18-Didecarboxysiroheme. Siroheme <=> 12,18-Didecarboxysiroheme + 2 CO2 (R12000, EC 4.1.1.111). Catalysed by siroheme decarboxylase: KI610_06685, KI610_06690, KI610_06695.
Cob(I)yrinate a,c diamide => Adenosyl cobyrinate a,c diamide. Cob(I)yrinate a,c diamide + ATP <=> Adenosyl cobyrinate a,c diamide + Triphosphate (R05220, EC 2.5.1.17). Catalysed by cob(I)alamin adenosyltransferase: KI610_06425; cob(I)alamin adenosyltransferase: cobO.
Uroporphyrinogen I => Coproporphyrinogen I. Uroporphyrinogen I <=> Coproporphyrinogen I + 4 CO2 (R04972, EC 4.1.1.37). Catalysed by uroporphyrinogen decarboxylase: hemE.
Fe2+ => Fe3+. Oxygen + 4 Fe2+ + 4 H+ <=> 4 Fe3+ + 2 H2O (R00078, EC 1.16.3.1). Catalysed by bacterioferritin: bfr (KI610_05425), bfr (KI610_05430).
Heme => Heme O. Heme + H2O + trans,trans-Farnesyl diphosphate <=> Heme O + Diphosphate (R07411, EC 2.5.1.141). Catalysed by heme o synthase: KI610_11100.
Heme O => Heme A. Heme O + H2O + 2 Acceptor <=> Heme A + 2 Reduced acceptor (R07412, EC 1.17.99.9). Catalysed by heme a synthase: KI610_11095.
Dihydro-heme d1 => Heme d1. Dihydro-heme d1 + Acceptor <=> Heme d1 + Reduced acceptor (R12698). Catalysed by dihydro-heme d1 dehydrogenase: KI610_06730.
Cob(I)alamin => Cobamide coenzyme. ATP + Cob(I)alamin <=> Triphosphate + Cobamide coenzyme (R01492, EC 2.5.1.17). Catalysed by cob(I)alamin adenosyltransferase: KI610_06425; cob(I)alamin adenosyltransferase: cobO.
Cobinamide => Adenosyl cobinamide. ATP + Cobinamide <=> Triphosphate + Adenosyl cobinamide (R07268, EC 2.5.1.17). Catalysed by cob(I)alamin adenosyltransferase: KI610_06425; cob(I)alamin adenosyltransferase: cobO.

This pathway is Porphyrin metabolism - Ferribacterium limneticum.
KEGG pathway fle00860
Class: Metabolism > Metabolism of cofactors and vitamins

## Modules complete in this genome
Heme biosynthesis, plants and bacteria, glutamate => heme (M00121)
Cobalamin biosynthesis, cobyrinate a,c-diamide => cobalamin (M00122)
Siroheme biosynthesis, glutamyl-tRNA => siroheme (M00846)
